Organism: Paenibacillus nanensis. Proteins placed by automatic annotation (unreviewed entries).

Member: UDP-N-acetylglucosamine diphosphorylase (EC 2.7.7.23); glucosamine-1-phosphate N-acetyltransferase (EC 2.3.1.157). Genes: glmU (D3P08_23400, A0A3A1URE9)
  N-acetyl-alpha-D-glucosamine 1-phosphate + UTP + H(+) = UDP-N-acetyl-alpha-D-glucosamine + diphosphate [RHEA:13509]
  alpha-D-glucosamine 1-phosphate + acetyl-CoA = N-acetyl-alpha-D-glucosamine 1-phosphate + CoA + H(+) [RHEA:13725]

Pathway: LPS lipid A biosynthesis (bacterial outer membrane biogenesis) in Paenibacillus nanensis.
